Organism: Triticum dicoccoides
Source: MapMan bin assignment (PLAZA 5.0)

Genes assigned to this bin (2):
- LOC119286223 (protein ADP-ribosyltransferase PARP3-like)
- LOC119309419 (protein ADP-ribosyltransferase PARP3-like)

MapMan bin: DNA damage response > nonhomologous end-joining (NHEJ) repair > protein ADP-ribosyltransferase (PARP3)
Identifier: 14.4.4
Parent bin: DNA damage response > nonhomologous end-joining (NHEJ) repair
